Organism: Paenibacillus oralis. Proteins placed by automatic annotation (unreviewed entries).

Sub-pathway: iminoaspartate from L-aspartate (oxidase route)
Step 1 of 1: L-aspartate oxidase (EC 1.4.3.16). Genes: nadB (EHV15_09170, A0A3P3U0C9)
  L-aspartate + O2 = iminosuccinate + H2O2 [RHEA:25876]

Sub-pathway: nicotinate D-ribonucleotide from nicotinate
Step 1 of 1: nicotinate phosphoribosyltransferase (EC 6.3.4.21). Genes: EHV15_22870 (A0A3P3U5I7)
  5-phospho-alpha-D-ribose 1-diphosphate + nicotinate + ATP + H2O = nicotinate beta-D-ribonucleotide + ADP + phosphate + diphosphate [RHEA:36163]

Sub-pathway: quinolinate from iminoaspartate
Step 1 of 1: quinolinate synthase (EC 2.5.1.72). Genes: nadA (EHV15_09165, A0A3P3U0I9)
  iminosuccinate + dihydroxyacetone phosphate = quinolinate + phosphate + 2 H2O + H(+) [RHEA:25888]

Sub-pathway: nicotinate D-ribonucleotide from quinolinate
Step 1 of 1: nicotinate-nucleotide diphosphorylase (carboxylating) (EC 2.4.2.19). Genes: nadC (EHV15_09175, A0A3P3TZ11)
  nicotinate beta-D-ribonucleotide + CO2 + diphosphate = quinolinate + 5-phospho-alpha-D-ribose 1-diphosphate + 2 H(+) [RHEA:12733]

Sub-pathway: deamido-NAD(+) from nicotinate D-ribonucleotide
Step 1 of 1: nicotinate-nucleotide adenylyltransferase (EC 2.7.7.18). Genes: nadD (EHV15_30925, A0A3P3U918)
  nicotinate beta-D-ribonucleotide + ATP + H(+) = deamido-NAD(+) + diphosphate [RHEA:22860]

Sub-pathway: NAD(+) from deamido-NAD(+) (ammonia route)
Step 1 of 1: NAD(+) synthase (EC 6.3.1.5). Genes: nadE (EHV15_34740, A0A3P3TE93), nadE (EHV15_13235, A0A3P3U1Q4)
  deamido-NAD(+) + NH4(+) + ATP = AMP + diphosphate + NAD(+) + H(+) [RHEA:21188]

Pathway: NAD(+) biosynthesis (cofactor biosynthesis) in Paenibacillus oralis.
